23S rRNA modification in Candidatus Desulforudis audaxviator MP104C

Genome GCF_000018425.1 (Clostridia); 4 of 12 orthologous groups present.

- RlmN, 23S rRNA A2503 and tRNA A37 adenine C2-methylase RlmN (COG0820; EC 2.1.1.192): DAUD_RS08080 (WP_041570892.1, 346 aa)
  (1) adenosine(2503) in 23S rRNA + 2 reduced [2Fe-2S]-[ferredoxin] + 2 S-adenosyl-L-methionine = 2-methyladenosine(2503) in 23S rRNA + 5'-deoxyadenosine + L-methionine + 2 oxidized [2Fe-2S]-[ferredoxin] + S-adenosyl-L-homocysteine. (2) adenosine(37) in tRNA + 2 reduced [2Fe-2S]-[ferredoxin] + 2 S-adenosyl-L-methionine = 2-methyladenosine(37) in tRNA + 5'-deoxyadenosine + L-methionine + 2 oxidized [2Fe-2S]-[ferredoxin] + S-adenosyl-L-homocysteine
- RlhA, 23S rRNA C2501 and tRNA U34 5'-hydroxylation protein RlhA/YrrN/YrrO (COG0826): DAUD_RS06960 (WP_012302468.1, 838 aa)
- RluA, 23S rRNA- or tRNA-specific pseudouridine synthase RluA (COG0564; EC 5.4.99.28;EC 5.4.99.29): DAUD_RS04785 (WP_012302048.1, 309 aa)
  uridine(32) in tRNA = pseudouridine(32) in tRNA; uridine(746) in 23S rRNA = pseudouridine(746) in 23S rRNA
- YhaM, 23S rRNA maturation 3'-5' exoribonuclease YhaM (COG3481): DAUD_RS04200 (WP_041570816.1, 65 aa)
Not found in this genome: RlmE (COG0293), RlmF (COG3129), RlmH (COG1576), RlmJ (COG2961), RlmK (COG1092), RlmL (COG0116), RlmM (COG2933), MrnC (COG1939)
